Organism: Lipingzhangella halophila. Proteins placed by automatic annotation (unreviewed entries).

Member: trehalose-phosphatase (EC 3.1.3.12). Genes: F4561_004927 (A0A7W7W4F7)
  alpha,alpha-trehalose 6-phosphate + H2O = alpha,alpha-trehalose + phosphate [RHEA:23420]
Other members. Genes: F4561_002381 (A0A7W7W2A5)

Pathway: trehalose biosynthesis (glycan biosynthesis) in Lipingzhangella halophila.
